Organism: Vallitalea pronyensis. Proteins placed by automatic annotation (unreviewed entries).

Member: glucuronate isomerase (EC 5.3.1.12). Genes: uxaC (HZI73_11025, A0A8J8MPF3)
  D-glucuronate = D-fructuronate [RHEA:13049]
  aldehydo-D-galacturonate = keto-D-tagaturonate [RHEA:27702]
Member: mannonate dehydratase (EC 4.2.1.8). Genes: HZI73_07635 (A0A8J8MQ58), uxuA (HZI73_14625, A0A8J8SHI9)
  D-mannonate = 2-dehydro-3-deoxy-D-gluconate + H2O [RHEA:20097]

Pathway: pentose and glucuronate interconversion (carbohydrate metabolism) in Vallitalea pronyensis.
